Pathway: Carotenoid biosynthesis - Jeotgalibaca dankookensis
KEGG pathway jda00906
Organism: Jeotgalibaca dankookensis (Prokaryotes > Bacteria > Bacilli > Jeotgalibaca)
Derived from the reference map by orthology, which does not show that the pathway is active here.
Class: Metabolism > Metabolism of terpenoids and polyketides

## Staphyloxanthin biosynthesis, bacteria, farnesyl-PP => staphyloxanthin (module M01038, partly present)
1. trans,trans-Farnesyl diphosphate => Presqualene diphosphate. 2 trans,trans-Farnesyl diphosphate <=> Diphosphate + Presqualene diphosphate (R00702, EC 2.5.1.96). Catalysed by 4,4'-diapophytoene synthase: crtM (BW727_102020).
2. Presqualene diphosphate => 4,4'-Diapophytoene. Presqualene diphosphate <=> 4,4'-Diapophytoene + Diphosphate (R09793, EC 2.5.1.96). Catalysed by 4,4'-diapophytoene synthase: crtM.
3. 4,4'-Diapophytoene => 4,4'-Diaponeurosporene. Reaction R07653. No gene is listed for this step.
4. 4,4'-Diaponeurosporene => 4,4'-Diaponeurosporen-4-al. 4,4'-Diaponeurosporene + 2 Reduced acceptor + 2 Oxygen <=> 4,4'-Diaponeurosporen-4-al + 2 Acceptor + 3 H2O (R09727, EC 1.14.99.44). Catalysed by diapolycopene oxygenase: crtP (BW727_102018).
5. 4,4'-Diaponeurosporen-4-al => 4,4'-Diaponeurosporenic acid. 4,4'-Diaponeurosporen-4-al + Reduced acceptor + Oxygen <=> 4,4'-Diaponeurosporenic acid + Acceptor + H2O (R09728, EC 1.2.99.-). Catalysed by diapolycopene oxygenase: crtP.
6. 4,4'-Diaponeurosporenic acid <=> Glucosyl-4,4'-diaponeurosporenoate (R07655, EC 2.4.1.-). Catalysed by 4,4'-diaponeurosporenoate glycosyltransferase: crtQ (BW727_102017).
7. Glucosyl-4,4'-diaponeurosporenoate <=> Staphyloxanthin (R07656, EC 2.3.1.-). Catalysed by glycosyl-4,4'-diaponeurosporenoate acyltransferase: BW727_102016.

## Further reactions
15-cis-Phytoene => all-trans-Phytofluene. 15-cis-Phytoene + Acceptor <=> all-trans-Phytofluene + Reduced acceptor (R09692, EC 1.3.99.28, 1.3.99.29, 1.3.99.31). Catalysed by phytoene desaturase: crtN (BW727_102019).
all-trans-Phytofluene => all-trans-zeta-Carotene. all-trans-Phytofluene + Acceptor <=> all-trans-zeta-Carotene + Reduced acceptor (R04787, EC 1.3.99.28, 1.3.99.29, 1.3.99.31). Catalysed by phytoene desaturase: crtN.
all-trans-zeta-Carotene => all-trans-Neurosporene. all-trans-zeta-Carotene + Reduced acceptor + Oxygen <=> all-trans-Neurosporene + 2 H2O + Acceptor (R04798, EC 1.3.99.26, 1.3.99.28, 1.3.99.31). Catalysed by phytoene desaturase: crtN.
all-trans-Neurosporene => Lycopene. all-trans-Neurosporene + Reduced acceptor + Oxygen <=> Lycopene + Acceptor + 2 H2O (R04800, EC 1.3.99.26, 1.3.99.31). Catalysed by phytoene desaturase: crtN.
4,4'-Diaponeurosporene => 4,4'-Diaponeurosporenic acid. 4,4'-Diaponeurosporene + 3 Reduced acceptor + 3 Oxygen <=> 4,4'-Diaponeurosporenic acid + 3 Acceptor + 4 H2O (R07654). Catalysed by diapolycopene oxygenase: crtP.
4,4'-Diapolycopene => 4,4'-Diapolycopenedial. 4,4'-Diapolycopene + 4 Reduced acceptor + 4 Oxygen <=> 4,4'-Diapolycopenedial + 4 Acceptor + 6 H2O (R09671, EC 1.14.99.44). Catalysed by diapolycopene oxygenase: crtP.
